Guanine degradation in Vespula vulgaris

Class: Purine metabolism. Proteins placed by automatic annotation (unreviewed entries).

Sub-pathway: xanthine from guanine
Step 1 of 1: guanine deaminase (EC 3.5.4.3). Genes: HZH66_009606 (A0A834JTB5)
  guanine + H2O + H(+) = xanthine + NH4(+) [RHEA:14665]
